Photosynthesis > photophosphorylation > photosystem II > photosynthetic acclimation > non-photochemical quenching (NPQ) > qE/qZ-type quenching > regulatory protein (DLDG1)
Marchantia polymorpha, MapMan bin assignment (MapMan store resource 538)

Identifier: 1.1.1.5.3.1.5
Parent bin: Photosynthesis > photophosphorylation > photosystem II > photosynthetic acclimation > non-photochemical quenching (NPQ) > qE/qZ-type quenching

Genes assigned to this bin (1):
- mapoly0066s0016
